Mureine biosynthesis in Oxalobacter formigenes HC-1

Genome GCF_002127965.1 (Betaproteobacteria); 11 of 11 orthologous groups present.

- MurA, UDP-N-acetylglucosamine enolpyruvyl transferase (COG0766; EC 2.5.1.7): BRW83_RS00935 (WP_005882391.1, 417 aa)
- MurB, UDP-N-acetylmuramate dehydrogenase (COG0812; 1.3.1.98): BRW83_RS02125 (WP_036603228.1, 342 aa)
- MurC, UDP-N-acetylmuramate-alanine ligase (COG0773; EC 6.3.2.8): BRW83_RS02250 (WP_005881942.1, 469 aa), BRW83_RS02650 (WP_005881791.1, 461 aa)
- MurD, UDP-N-acetylmuramoylalanine-D-glutamate ligase (COG0771; EC 6.3.2.9): BRW83_RS02235 (WP_005881948.1, 495 aa)
- MurE, UDP-N-acetylmuramyl tripeptide synthase (COG0769; EC 6.3.2.13): BRW83_RS02220 (WP_005881955.1, 503 aa)
- MurF, UDP-N-acetylmuramyl pentapeptide synthase (COG0770; EC 6.3.2.10): BRW83_RS02225 (WP_005881952.1, 455 aa)
- Rfe, UDP-N-acetylmuramyl pentapeptide phosphotransferase/UDP-N-acetylglucosamine-1-phosphate transferase (COG0472; EC 2.7.8.13): BRW83_RS02230 (WP_005881950.1, 389 aa)
- MurG, UDP-N-acetylglucosamine:LPS N-acetylglucosamine transferase (COG0707; EC 2.4.1.227): BRW83_RS02245 (WP_036603212.1, 360 aa)
- MurI, Glutamate racemase (COG0796; EC 5.1.1.3): BRW83_RS10080 (WP_005879614.1, 283 aa)
- DdlA, D-alanine-D-alanine ligase (COG1181; EC 6.3.2.4): BRW83_RS02255 (WP_005881940.1, 321 aa)
- Alr, Alanine racemase (COG0787; EC 5.1.1.1): BRW83_RS05950 (WP_005880753.1, 359 aa)
